Pathway: Other types of O-glycan biosynthesis - Brachybacterium saurashtrense
KEGG pathway bsau00514
Organism: Brachybacterium saurashtrense (Prokaryotes > Bacteria > Actinomycetota > Brachybacterium)
The steps and any description are KEGG's general ones. This genome's genes are matched to them by orthology.
Class: Metabolism > Glycan biosynthesis and metabolism

[Reactions]
Dolichyl phosphate D-mannose + [Protein]-L-serine <=> Dolichyl phosphate + G13027 (R07620, EC 2.4.1.109). Catalysed by dolichyl-phosphate-mannose-protein mannosyltransferase: DWV08_03995.
